# Pantothenate and CoA biosynthesis - Microvirga thermotolerans
KEGG pathway mico00770
Organism: Microvirga thermotolerans (Prokaryotes > Bacteria > Alphaproteobacteria > Microvirga)
Projected from a reference pathway through KEGG orthologs, so not all of it need apply to this organism.
Class: Metabolism > Metabolism of cofactors and vitamins

## Coenzyme A biosynthesis, pantothenate => CoA (module M00120, complete in this genome)
1) Pantothenate => D-4'-Phosphopantothenate. ATP + Pantothenate <=> ADP + D-4'-Phosphopantothenate (R03018, EC 2.7.1.33). Catalysed by type I pantothenate kinase: GDR74_01275.
2) D-4'-Phosphopantothenate => (R)-4'-Phosphopantothenoyl-L-cysteine. CTP + D-4'-Phosphopantothenate + L-Cysteine <=> CMP + Diphosphate + (R)-4'-Phosphopantothenoyl-L-cysteine (R04231, EC 6.3.2.5). Catalysed by phosphopantothenoylcysteine decarboxylase / phosphopantothenate---cysteine ligase: coaBC (GDR74_18020).
3) (R)-4'-Phosphopantothenoyl-L-cysteine => Pantetheine 4'-phosphate. (R)-4'-Phosphopantothenoyl-L-cysteine <=> Pantetheine 4'-phosphate + CO2 (R03269, EC 4.1.1.36). Catalysed by phosphopantothenoylcysteine decarboxylase / phosphopantothenate---cysteine ligase: coaBC.
4) Pantetheine 4'-phosphate <=> Dephospho-CoA. ATP + Pantetheine 4'-phosphate <=> Diphosphate + Dephospho-CoA (R03035, EC 2.7.7.3). Catalysed by pantetheine-phosphate adenylyltransferase: coaD (GDR74_11065).
5) Dephospho-CoA => CoA. ATP + Dephospho-CoA <=> ADP + CoA (R00130, EC 2.7.1.24). Catalysed by dephospho-CoA kinase: coaE (GDR74_01320).

## Further reactions
2-Dehydropantoate <=> (R)-Pantoate. (R)-Pantoate + NADP+ <=> 2-Dehydropantoate + NADPH + H+ (R02472, EC 1.1.1.169). Catalysed by 2-dehydropantoate 2-reductase: GDR74_02285.
L-Valine <=> 3-Methyl-2-oxobutanoic acid. L-Valine + 2-Oxoglutarate <=> 3-Methyl-2-oxobutanoic acid + L-Glutamate (R01214, EC 2.6.1.42). Catalysed by branched-chain amino acid aminotransferase: GDR74_14105, GDR74_06875.
3-Aminopropanal => beta-Alanine. 3-Aminopropanal + NAD+ + H2O <=> beta-Alanine + NADH + H+ (R00904, EC 1.2.1.3). Catalysed by aldehyde dehydrogenase (NAD+): GDR74_08010.
Pantetheine 4'-phosphate <=> Dephospho-CoA. Dephospho-CoA + H2O <=> Pantetheine 4'-phosphate + AMP (R03036, EC 3.6.1.9). Catalysed by nucleoside triphosphate diphosphatase: mazG (GDR74_09585).
CoA + Apo-[acyl-carrier protein] => Acyl-carrier protein + Adenosine 3',5'-bisphosphate. CoA + Apo-[acyl-carrier protein] <=> Adenosine 3',5'-bisphosphate + Acyl-carrier protein (R01625, EC 2.7.8.7, 2.7.8.-). Catalysed by holo-[acyl-carrier protein] synthase: GDR74_10445; 4'-phosphopantetheinyl transferase: GDR74_15385.
Pyruvate => (S)-2-Acetolactate. (S)-2-Acetolactate + CO2 <=> 2 Pyruvate (R00226, EC 2.2.1.6). Catalysed by acetolactate synthase I/II/III large subunit: GDR74_02930, GDR74_07200; acetolactate synthase I/III small subunit: ilvN (GDR74_07210).
(S)-2-Acetolactate => (R)-2,3-Dihydroxy-3-methylbutanoate. (R)-2,3-Dihydroxy-3-methylbutanoate + NADP+ <=> (S)-2-Acetolactate + NADPH + H+ (R04439, EC 1.1.1.86). Catalysed by ketol-acid reductoisomerase: ilvC (GDR74_07230).
(R)-2,3-Dihydroxy-3-methylbutanoate => 3-Methyl-2-oxobutanoic acid. (R)-2,3-Dihydroxy-3-methylbutanoate <=> 3-Methyl-2-oxobutanoic acid + H2O (R04441, EC 4.2.1.9). Catalysed by dihydroxy-acid dehydratase: ilvD (GDR74_08735).
Pantetheine => Pantetheine 4'-phosphate. ATP + Pantetheine <=> ADP + Pantetheine 4'-phosphate (R02971, EC 2.7.1.33). Catalysed by type I pantothenate kinase: GDR74_01275.
N-((R)-Pantothenoyl)-L-cysteine => (R)-4'-Phosphopantothenoyl-L-cysteine. ATP + N-((R)-Pantothenoyl)-L-cysteine <=> ADP + (R)-4'-Phosphopantothenoyl-L-cysteine (R04391, EC 2.7.1.33). Catalysed by type I pantothenate kinase: GDR74_01275.

## Modules complete in this genome
Valine/isoleucine biosynthesis, pyruvate => valine / 2-oxobutanoate => isoleucine (M00019)
Coenzyme A biosynthesis, pantothenate => CoA (M00120)
